# Phosphotransferase system (PTS) - Paenibacillus kyungheensis
KEGG pathway pka02060
Organism: Paenibacillus kyungheensis (Prokaryotes > Bacteria > Bacilli > Paenibacillus)
The steps and any description are KEGG's general ones. This genome's genes are matched to them by orthology.
Only part of this genome's gene assignments is listed here.
Class: Environmental Information Processing > Membrane transport

Interactions and regulation (reference wiring, genes placed by orthology)
- Key: -> activation, -| inhibition, => induced expression, =| repressed expression, --- binding, -+- dissociation, ..> indirect effect, -/- lost interaction, ... state change.
- pfkB is linked to beta-D-Fructose 1,6-bisphosphate (relation type not given)
- N-Acetyl-D-glucosamine is linked to nagE (relation type not given)
- nagE is linked to N-Acetyl-D-glucosamine 6-phosphate (relation type not given)
- Maltose/D-Glucose is linked to PQ456_03265 [malX] (relation type not given)
- PQ456_03265 [malX] is linked to Maltose 6'-phosphate/D-Glucose 6-phosphate (relation type not given)
- D-Glucose/D-Glucoside is linked to ptsG/PQ456_15100 [ptsG] (relation type not given)
- ptsG/PQ456_15100 [ptsG] is linked to D-Glucose 6-phosphate (relation type not given)
- Sucrose is linked to PQ456_07015 [scrA]/PQ456_14730 [scrA] (relation type not given)
- PQ456_07015 [scrA]/PQ456_14730 [scrA] is linked to Sucrose 6-phosphate (relation type not given)
- alpha,alpha-Trehalose is linked to treP (relation type not given)
- treP is linked to alpha,alpha'-Trehalose 6-phosphate (relation type not given)
- Mannitol is linked to PQ456_01960 [mtlA] (relation type not given)
- PQ456_01960 [mtlA] is linked to D-Mannitol 1-phosphate (relation type not given)
- Ascorbate is linked to PQ456_22300 [ulaB] (relation type not given)
- PQ456_22300 [ulaB] is linked to L-Ascorbate 6-phosphate (relation type not given)

Genes
- pfkB (PQ456_07515): 1-phosphofructokinase [K00882; EC 2.7.1.56]
- PQ456_07535: PTS sugar transporter subunit IIA [K02768; EC 2.7.1.202]
- PQ456_07520: fructose-specific PTS transporter subunit EIIC [K02770; EC 2.7.1.202]
- PQ456_07530: fructose-specific PTS transporter subunit EIIC [K02770; EC 2.7.1.202]
- PQ456_22570: fructose-specific PTS transporter subunit EIIC [K02770; EC 2.7.1.202]
- PQ456_03265: maltose/glucose-specific PTS transporter subunit IIC [K02791; EC 2.7.1.199, 2.7.1.208]
- PQ456_01960: PTS mannitol transporter subunit IICBA [K02800; EC 2.7.1.197]
- nagE (PQ456_21010): N-acetylglucosamine-specific PTS transporter subunit IIBC [K02804; EC 2.7.1.193]
- PQ456_07015: PTS transporter subunit EIIC [K02810; EC 2.7.1.211]
- PQ456_14730: sucrose-specific PTS transporter subunit IIBC [K02810; EC 2.7.1.211]
- treP (PQ456_10620): PTS system trehalose-specific EIIBC component [K02819; EC 2.7.1.201]
- PQ456_22300: PTS sugar transporter subunit IIB [K02822; EC 2.7.1.194]
- ptsP (PQ456_15095): phosphoenolpyruvate--protein phosphotransferase [K08483; EC 2.7.3.9]
- ptsP (PQ456_16735): phosphoenolpyruvate--protein phosphotransferase [K08483; EC 2.7.3.9]
- PQ456_15100: glucose PTS transporter subunit IIA [K20118; EC 2.7.1.199]
- ptsG (PQ456_16745): glucose-specific PTS transporter subunit IIBC [K20118; EC 2.7.1.199]
